Organism: Hordeum vulgare subsp. vulgare
Source: BarleyCyc enzyme list, placed on PMN pathways by enzyme name (computationally predicted pathway/genome database)

Reactions in order:
1. D-glucopyranose 6-phosphate <=> α-D-glucopyranose 1-phosphate (EC 5.4.2.2)
   enzyme: phosphoglucomutase, encoded by HORVU.MOREX.r3.7HG0712700, HORVU.MOREX.r3.4HG0337230, HORVU.MOREX.r3.5HG0447350
2. dTTP + α-D-glucopyranose 1-phosphate + H+ => dTDP-α-D-glucose + diphosphate (EC 2.7.7.24)
   no enzyme is linked to this step in the database
3. dTDP-α-D-glucose => H2O + dTDP-4-dehydro-6-deoxy-α-D-glucopyranose (EC 4.2.1.46)
   no enzyme is linked to this step in the database
4. dTDP-4-dehydro-6-deoxy-α-D-glucopyranose => dTDP-4-dehydro-β-L-rhamnose (EC 5.1.3.13)
   enzyme: dTDP-4-dehydrorhamnose 3,5-epimerase, encoded by HORVU.MOREX.r3.6HG0603820
5. dTDP-4-dehydro-β-L-rhamnose + NADPH + H+ => dTDP-β-L-rhamnose + NADP+ (EC 1.1.1.133)
   no enzyme is linked to this step in the database

Genes (4): HORVU.MOREX.r3.7HG0712700, HORVU.MOREX.r3.4HG0337230, HORVU.MOREX.r3.5HG0447350, HORVU.MOREX.r3.6HG0603820

Pathway name: dTDP-L-rhamnose biosynthesis

Identifier: DTDPRHAMSYN-PWY
Pathway class: dTDP-sugar Biosynthesis
Evidence in the reference record: experimental

Summary (from the reference record of this pathway):
β-L-rhamnopyranose is a deoxysugar that functions as a building block of the glycan component of the lipopolysaccharide present in ECA, the enterobacterial common antigen, and of the O-antigens of many bacterial species [PMID 11114506, 14670712]. L-rhamnose is also a component of the plant cell wall pectic polysaccharides rhamnogalacturonan type I and rhamnogalacturonan type II and is present in diverse plant secondary metabolites including anthocyanins, flavonoids and triterpenoids. L-rhamnose has also been observed in archaebacteria. For example, it is the terminal saccharide of the tetrasaccharide attached to the surface (S)-layer glycoprotein Asn-498 of the halophilic archaeon Haloferax volcanii [PMID 22029420, 24194539, 24831810]. Some bacteria such as the actinomycete Saccharopolyspora spinosa also utilize β-L-rhamnopyranose as a component of secondary metabolites (see spinosyn A biosynthesis for an example) [PMID 11544225] [PMID 19126547]. Like most deoxysugars, β-L-rhamnopyranose is synthesized in the activated form of a nucleotide sugar - dTDP-β-L-rhamnose. However, at least in some plants, such as mung bean (Vigna radiata), both dTDP-β-L-rhamnose and UDP-β-L-rhamnose act as sugar donors for the rhamnosylation of flavonoids [PMID 13864832]. Biosynthesis starts with α-D-glucopyranose 1-phosphate, which is activated by dTTP and converted to dTDP-4-dehydro-6-deoxy-α-D-glucopyranose in two steps. The first enzyme of the pathway, RmlA (RfbA) (EC 2.7.7.24), catalyzes the transfer of a thymidylmonophosphate nucleotide to α-D-glucopyranose 1-phosphate [PMID 11053865]. The second enzyme, RmlB (EC 4.2.1.46), catalyzes the oxidation of the C4 hydroxyl group of the sugar, followed by dehydration [PMID 10666612, 11243820]. These two steps are common in the synthesis of many modified sugars used for O-antigen synthesis (see superpathway of dTDP-glucose-derived O-antigen building blocks biosynthesis). dTDP-4-dehydro-6-deoxy-α-D-glucopyranose is then converted to dTDP-4-dehydro-β-L-rhamnose by the action of RmlC (EC 5.1.3.13) [PMID 10089454, 10802738]. In most organisms this enzyme only participates in β-L-rhamnopyranose production, although in some streptomyces species it also participates in synthesis of dTDP-4-O-demethyl-β-L-noviose (see dTDP-4-O-demethyl-β-L-noviose biosynthesis) [PMID 15752721]. The final enzyme of this pathway, EC 1.1.1.133, dTDP-4-dehydrorhamnose reductase, reduces the carbon at the 4th position, resulting in β-L-rhamnopyranose [PMID 10666586]. The pathway is ubiquitous and highly conserved in both Gram-positive and Gram-negative bacteria. It is also found in plants, fungi, and lower eukaryotes [PMID 27009306]. The last two enzymatic activities (epimerase and reductase) are performed in plants by one bifunctional enzyme, NRS/ER [PMID 15020741].
